Pathway: Non-homologous end-joining - Mycobacterium lacus
KEGG pathway mlj03450
Organism: Mycobacterium lacus (Prokaryotes > Bacteria > Actinomycetota > Mycobacterium)
Derived from the reference map by orthology, which does not show that the pathway is active here.
Only part of this genome's gene assignments is listed here.
Class: Genetic Information Processing > Replication and repair

Nonhomologous end joining (NHEJ) eliminates DNA double-strand breaks (DSBs) by direct ligation. NHEJ involves binding of the KU heterodimer to double-stranded DNA ends, recruitment of DNA-PKcs (MRX complex in yeast), processing of ends, and recruitment of the DNA ligase IV (LIG4)-XRCC4 complex, which brings about ligation. A recent study shows that bacteria accomplish NHEJ using just two proteins (Ku and DNA ligase), whereas eukaryotes require many factors. NHEJ repairs DSBs at all stages of the cell cycle, bringing about the ligation of two DNA DSBs without the need for sequence homology, and so is error-prone.

## Genes
* ligD (MLAC_32230): multifunctional non-homologous end joining protein LigD [K01971; EC 6.5.1.1]
* mku (MLAC_32250): DNA end-binding protein Ku [K10979]
